# Protein biosynthesis > organelle machinery > translation initiation

Organism: Cardamine hirsuta
Source: MapMan bin assignment (PLAZA 5.0)

Protein biosynthesis > organelle machinery > translation initiation > methionyl-tRNA formyltransferase (1):
CARHR058440

Protein biosynthesis > organelle machinery > translation initiation > initiation factor (IF-1) (1):
CARHR255400

Protein biosynthesis > organelle machinery > translation initiation > initiation factor (IF-2) (2):
CARHR017800, CARHR255410

Protein biosynthesis > organelle machinery > translation initiation > initiation factor (IF-3) (3):
- CARHR033820
- CARHR238570
- CARHR118290

Identifier: 17.7.3
Parent bin: Protein biosynthesis > organelle machinery
Child terms with annotated genes: Protein biosynthesis > organelle machinery > translation initiation > methionyl-tRNA formyltransferase (1); Protein biosynthesis > organelle machinery > translation initiation > initiation factor (IF-1) (1); Protein biosynthesis > organelle machinery > translation initiation > initiation factor (IF-2) (2); Protein biosynthesis > organelle machinery > translation initiation > initiation factor (IF-3) (3)
